# Protein homeostasis > proteolysis > metallopeptidase activities > FtsH endopeptidase activities > FtsH plastidial protease complexes

Organism: Triticum dicoccoides
Source: MapMan bin assignment (PLAZA 5.0)

Protein homeostasis > proteolysis > metallopeptidase activities > FtsH endopeptidase activities > FtsH plastidial protease complexes > component FtsH1/2/5/6/8 (6):
LOC119329325 LOC119334548 LOC119341675 LOC119341981 TRIDC7AG076280 TRIDC7BG073050

Protein homeostasis > proteolysis > metallopeptidase activities > FtsH endopeptidase activities > FtsH plastidial protease complexes > component FtsH7/9 (1):
- TRIDC6AG037170

Identifier: 19.4.5.8.2
Parent bin: Protein homeostasis > proteolysis > metallopeptidase activities > FtsH endopeptidase activities
Child terms with annotated genes: Protein homeostasis > proteolysis > metallopeptidase activities > FtsH endopeptidase activities > FtsH plastidial protease complexes > component FtsH1/2/5/6/8 (6); Protein homeostasis > proteolysis > metallopeptidase activities > FtsH endopeptidase activities > FtsH plastidial protease complexes > component FtsH7/9 (1)
